# Porphyrin metabolism - Thermaerobacillus caldiproteolyticus
KEGG pathway acai00860
Organism: Thermaerobacillus caldiproteolyticus (Prokaryotes > Bacteria > Bacilli > Thermaerobacillus)
Projected from a reference pathway through KEGG orthologs, so not all of it need apply to this organism.
Class: Metabolism > Metabolism of cofactors and vitamins

Cobalamin biosynthesis, cobyrinate a,c-diamide => cobalamin (module M00122, complete in this genome):
Step 1: Cob(II)yrinate a,c diamide => Adenosyl cobyrinate a,c diamide. 2 ATP + 2 Cob(II)yrinate a,c diamide + [Reduced NADPH---hemoprotein reductase] <=> 2 Triphosphate + 2 Adenosyl cobyrinate a,c diamide + [Oxidized NADPH---hemoprotein reductase] (R12184, EC 2.5.1.17). Catalysed by cob(I)alamin adenosyltransferase: ISX45_09305; cob(I)alamin adenosyltransferase: cobO (ISX45_05685).
Step 2: Adenosyl cobyrinate a,c diamide => Adenosyl cobyrinate hexaamide. Adenosyl cobyrinate a,c diamide + 4 L-Glutamine + 4 ATP + 4 H2O <=> Adenosyl cobyrinate hexaamide + 4 L-Glutamate + 4 Orthophosphate + 4 ADP (R05225, EC 6.3.5.10). Catalysed by adenosylcobyric acid synthase: ISX45_05670.
Step 3: Adenosyl cobyrinate hexaamide => Adenosyl cobinamide. ATP + Adenosyl cobyrinate hexaamide + (R)-1-Aminopropan-2-ol <=> ADP + Orthophosphate + Adenosyl cobinamide (R07302, EC 6.3.1.10). Catalysed by adenosylcobinamide-phosphate synthase: ISX45_09335.
Step 4: Adenosyl cobinamide => Adenosyl cobinamide phosphate. Adenosyl cobinamide + ATP <=> Adenosyl cobinamide phosphate + ADP (R05221, EC 2.7.1.156). Catalysed by adenosylcobinamide kinase / adenosylcobinamide-phosphate guanylyltransferase: ISX45_09310, ISX45_09325. Alternatively: Adenosyl cobinamide + GTP <=> Adenosyl cobinamide phosphate + GDP (R06558, EC 2.7.1.156). Catalysed by adenosylcobinamide kinase / adenosylcobinamide-phosphate guanylyltransferase: ISX45_09310, ISX45_09325.
  Alternative to steps 3-4: Adenosyl cobyrinate hexaamide => Adenosyl cobinamide phosphate. Adenosyl cobyrinate hexaamide + D-1-Aminopropan-2-ol O-phosphate + ATP <=> Adenosyl cobinamide phosphate + ADP + Orthophosphate (R06529, EC 6.3.1.10). Catalysed by adenosylcobinamide-phosphate synthase: ISX45_09335.
Step 5: Adenosyl cobinamide phosphate => Adenosine-GDP-cobinamide. Adenosyl cobinamide phosphate + GTP <=> Adenosine-GDP-cobinamide + Diphosphate (R05222, EC 2.7.7.62). Catalysed by adenosylcobinamide kinase / adenosylcobinamide-phosphate guanylyltransferase: ISX45_09310, ISX45_09325.
Step 6: New starting compound: Dimethylbenzimidazole => N1-(5-Phospho-alpha-D-ribosyl)-5,6-dimethylbenzimidazole. Nicotinate D-ribonucleotide + Dimethylbenzimidazole <=> Nicotinate + N1-(5-Phospho-alpha-D-ribosyl)-5,6-dimethylbenzimidazole + H+ (R04148, EC 2.4.2.21). Catalysed by nicotinate-nucleotide--dimethylbenzimidazole phosphoribosyltransferase: cobT (ISX45_05675).
Step 7: N1-(5-Phospho-alpha-D-ribosyl)-5,6-dimethylbenzimidazole => alpha-Ribazole. N1-(5-Phospho-alpha-D-ribosyl)-5,6-dimethylbenzimidazole + H2O <=> alpha-Ribazole + Orthophosphate (R04594, EC 3.1.3.73). Catalysed by alpha-ribazole phosphatase: ISX45_09315.
Step 8: Adenosine-GDP-cobinamide + alpha-Ribazole => Cobamide coenzyme. Cobamide coenzyme + GMP <=> Adenosine-GDP-cobinamide + alpha-Ribazole (R05223, EC 2.7.8.26). Catalysed by adenosylcobinamide-GDP ribazoletransferase: ISX45_09320.

Heme biosynthesis, bacteria, glutamyl-tRNA => coproporphyrin III => heme (module M00926, complete in this genome):
Step 1: L-Glutamyl-tRNA(Glu) => (S)-4-Amino-5-oxopentanoate. L-Glutamyl-tRNA(Glu) + NADPH + H+ <=> (S)-4-Amino-5-oxopentanoate + tRNA(Glu) + NADP+ (R04109, EC 1.2.1.70). Catalysed by glutamyl-tRNA reductase: ISX45_11480.
Step 2: (S)-4-Amino-5-oxopentanoate => 5-Aminolevulinate. 5-Aminolevulinate <=> (S)-4-Amino-5-oxopentanoate (R02272, EC 5.4.3.8). Catalysed by glutamate-1-semialdehyde 2,1-aminomutase: hemL (ISX45_11455), ISX45_18465.
Step 3: 5-Aminolevulinate => Porphobilinogen. 2 5-Aminolevulinate <=> Porphobilinogen + 2 H2O (R00036, EC 4.2.1.24). Catalysed by porphobilinogen synthase: hemB (ISX45_11460).
Step 4: Porphobilinogen => Hydroxymethylbilane. 4 Porphobilinogen + H2O <=> Hydroxymethylbilane + 4 Ammonia (R00084, EC 2.5.1.61). Catalysed by hydroxymethylbilane synthase: hemC (ISX45_11470).
Step 5: Hydroxymethylbilane => Uroporphyrinogen III. Hydroxymethylbilane <=> Uroporphyrinogen III + H2O (R03165, EC 4.2.1.75). Catalysed by uroporphyrinogen-III synthase: ISX45_05520, ISX45_11465.
Step 6: Uroporphyrinogen III => Coproporphyrinogen III. Uroporphyrinogen III <=> Coproporphyrinogen III + 4 CO2 (R03197, EC 4.1.1.37). Catalysed by uroporphyrinogen decarboxylase: hemE (ISX45_00640).
Step 7: Coproporphyrinogen III => Coproporphyrin III. Coproporphyrinogen III + 3 Oxygen <=> Coproporphyrin III + 3 Hydrogen peroxide (R04178, EC 1.3.3.15). Catalysed by protoporphyrinogen/coproporphyrinogen III oxidase: hemY (ISX45_00650).
Step 8: Coproporphyrin III => Fe-coproporphyrin III. Fe-coproporphyrin III + 2 H+ <=> Coproporphyrin III + Fe2+ (R11329, EC 4.99.1.9). Catalysed by protoporphyrin/coproporphyrin ferrochelatase: hemH (ISX45_00645).
Step 9: Fe-coproporphyrin III => Heme. Fe-coproporphyrin III + 2 Hydrogen peroxide <=> Heme + 2 CO2 + 4 H2O (R11522, EC 1.3.98.5). Catalysed by hydrogen peroxide-dependent heme synthase: ISX45_15190.

Siroheme biosynthesis, glutamyl-tRNA => siroheme (module M00846, complete in this genome):
Step 1: L-Glutamyl-tRNA(Glu) => (S)-4-Amino-5-oxopentanoate. Reaction R04109 (ISX45_11480), as in step 1 of module M00926.
Step 2: (S)-4-Amino-5-oxopentanoate => 5-Aminolevulinate. Reaction R02272 (hemL, ISX45_18465), as in step 2 of module M00926.
Step 3: 5-Aminolevulinate => Porphobilinogen. Reaction R00036 (hemB), as in step 3 of module M00926.
Step 4: Porphobilinogen => Hydroxymethylbilane. Reaction R00084 (hemC), as in step 4 of module M00926.
Step 5: Hydroxymethylbilane => Uroporphyrinogen III. Reaction R03165 (ISX45_05520, ISX45_11465), as in step 5 of module M00926.
Step 6: Uroporphyrinogen III => Precorrin 2. 2 S-Adenosyl-L-methionine + Uroporphyrinogen III <=> 2 S-Adenosyl-L-homocysteine + Precorrin 2 (R03194, EC 2.1.1.107). Catalysed by uroporphyrin-III C-methyltransferase: cobA (ISX45_05680), cobA (ISX45_18065).
Step 7: Precorrin 2 => Sirohydrochlorin. Precorrin 2 + NAD+ <=> Sirohydrochlorin + NADH + H+ (R03947, EC 1.3.1.76). Catalysed by precorrin-2 dehydrogenase: ISX45_18020.
Step 8: Sirohydrochlorin => Siroheme. Siroheme + 2 H+ <=> Fe2+ + Sirohydrochlorin (R02864, EC 4.99.1.4). Catalysed by sirohydrochlorin ferrochelatase: ISX45_18060.

Cobalamin biosynthesis, anaerobic, uroporphyrinogen III => sirohydrochlorin => cobyrinate a,c-diamide (module M00924, partly present):
Step 1: Uroporphyrinogen III => Precorrin 2. Reaction R03194 (cobA), as in step 6 of module M00846.
Step 2: Precorrin 2 => Sirohydrochlorin. Reaction R03947 (ISX45_18020), as in step 7 of module M00846.
Step 3: Sirohydrochlorin => Cobalt-sirohydrochlorin. Sirohydrochlorin + Cobalt ion <=> Cobalt-sirohydrochlorin + 2 H+ (R05807, EC 4.99.1.3). Catalysed by sirohydrochlorin cobaltochelatase: ISX45_05625.
Step 4: Cobalt-sirohydrochlorin => Cobalt-factor III. Cobalt-sirohydrochlorin + S-Adenosyl-L-methionine <=> Cobalt-factor III + S-Adenosyl-L-homocysteine (R05808, EC 2.1.1.151). Catalysed by precorrin-2/cobalt-factor-2 C20-methyltransferase: cobI (ISX45_05650).
Step 5: Cobalt-factor III => Cobalt-precorrin 4. S-Adenosyl-L-methionine + Cobalt-factor III + Reduced acceptor <=> S-Adenosyl-L-homocysteine + Cobalt-precorrin 4 + Acceptor (R11580, EC 2.1.1.272). Catalysed by cobalt-factor III methyltransferase: cobJ (ISX45_05620).
Step 6: Cobalt-precorrin 4 => Cobalt-precorrin 5A. Cobalt-precorrin 4 + S-Adenosyl-L-methionine <=> Cobalt-precorrin 5A + S-Adenosyl-L-homocysteine (R05810, EC 2.1.1.271). Catalysed by precorrin-4/cobalt-precorrin-4 C11-methyltransferase: cobM (ISX45_05655).
Step 7: Cobalt-precorrin 5A => Cobalt-precorrin 5B. Cobalt-precorrin 5A + H2O <=> Cobalt-precorrin 5B + Acetaldehyde (R07772, EC 3.7.1.12). Catalysed by cobalt-precorrin 5A hydrolase: ISX45_05660.
Step 8: Cobalt-precorrin 5B => Cobalt-precorrin 6. Cobalt-precorrin 5B + S-Adenosyl-L-methionine <=> Cobalt-precorrin 6 + S-Adenosyl-L-homocysteine (R07773, EC 2.1.1.195). Catalysed by cobalt-precorrin-5B (C1)-methyltransferase: ISX45_05640.
Step 9: Cobalt-precorrin 6 => Cobalt-dihydro-precorrin 6. Cobalt-precorrin 6 + NADH + H+ <=> Cobalt-dihydro-precorrin 6 + NAD+ (R05812, EC 1.3.1.106). Catalysed by precorrin-6A/cobalt-precorrin-6A reductase: cobK (ISX45_05630).
Step 10: Cobalt-dihydro-precorrin 6 => Cobalt-precorrin 7. Cobalt-dihydro-precorrin 6 + S-Adenosyl-L-methionine <=> Cobalt-precorrin 7 + S-Adenosyl-L-homocysteine + CO2 (R07774, EC 2.1.1.196). Catalysed by precorrin-6B C5,15-methyltransferase / cobalt-precorrin-6B C5,C15-methyltransferase: cbiE (ISX45_05645).
Step 11: Cobalt-precorrin 7 => Cobalt-precorrin 8. Cobalt-precorrin 7 + S-Adenosyl-L-methionine <=> Cobalt-precorrin 8 + S-Adenosyl-L-homocysteine (R07775, EC 2.1.1.289). Catalysed by precorrin-6B C5,15-methyltransferase / cobalt-precorrin-6B C5,C15-methyltransferase: cbiE.
Step 12: Cobalt-precorrin 8 <=> Cobyrinate (R05814, EC 5.4.99.60). Catalysed by precorrin-8X/cobalt-precorrin-8 methylmutase: ISX45_05635.
Step 13: Cobyrinate => Cob(II)yrinate a,c diamide. Cobyrinate + 2 L-Glutamine + 2 ATP + 2 H2O <=> Cob(II)yrinate a,c diamide + 2 L-Glutamate + 2 ADP + 2 Orthophosphate (R05815, EC 6.3.5.11). Catalysed by cobyrinic acid a,c-diamide synthase: ISX45_05665.

Heme biosynthesis, plants and bacteria, glutamate => heme (module M00121, partly present):
Step 1: L-Glutamate => L-Glutamyl-tRNA(Glu). Reaction R05578. No gene is listed for this step.
Step 2: L-Glutamyl-tRNA(Glu) => (S)-4-Amino-5-oxopentanoate. Reaction R04109 (ISX45_11480), as in step 1 of module M00926.
Step 3: (S)-4-Amino-5-oxopentanoate => 5-Aminolevulinate. Reaction R02272 (hemL, ISX45_18465), as in step 2 of module M00926.
Step 4: 5-Aminolevulinate => Porphobilinogen. Reaction R00036 (hemB), as in step 3 of module M00926.
Step 5: Porphobilinogen => Hydroxymethylbilane. Reaction R00084 (hemC), as in step 4 of module M00926.
Step 6: Hydroxymethylbilane => Uroporphyrinogen III. Reaction R03165 (ISX45_05520, ISX45_11465), as in step 5 of module M00926.
Step 7: Uroporphyrinogen III => Coproporphyrinogen III. Reaction R03197 (hemE), as in step 6 of module M00926.
Step 8: Coproporphyrinogen III => Protoporphyrinogen IX. Coproporphyrinogen III + 2 S-Adenosyl-L-methionine <=> Protoporphyrinogen IX + 2 CO2 + 2 L-Methionine + 2 5'-Deoxyadenosine (R06895, EC 1.3.98.3). Catalysed by oxygen-independent coproporphyrinogen III oxidase: ISX45_00540, ISX45_10750.
Step 9: Protoporphyrinogen IX => Protoporphyrin. Protoporphyrinogen IX + 3 Oxygen <=> Protoporphyrin + 3 Hydrogen peroxide (R03222, EC 1.3.3.4). Catalysed by protoporphyrinogen/coproporphyrinogen III oxidase: hemY.
Step 10: Protoporphyrin => Heme. Protoporphyrin + Fe2+ <=> Heme + 2 H+ (R00310, EC 4.98.1.1). Catalysed by protoporphyrin/coproporphyrin ferrochelatase: hemH.

Cobalamin biosynthesis, aerobic, uroporphyrinogen III => precorrin 2 => cobyrinate a,c-diamide (module M00925, partly present):
Step 1: Uroporphyrinogen III => Precorrin 2. Reaction R03194 (cobA), as in step 6 of module M00846.
Step 2: Precorrin 2 => Precorrin 3A. S-Adenosyl-L-methionine + Precorrin 2 <=> S-Adenosyl-L-homocysteine + Precorrin 3A + H+ (R03948, EC 2.1.1.130). Catalysed by precorrin-2/cobalt-factor-2 C20-methyltransferase: cobI.
Step 3: Precorrin 3A => Precorrin 3B. Reaction R05217. No gene is listed for this step.
Step 4: Precorrin 3B => Precorrin 4. Reaction R05180. No gene is listed for this step.
Step 5: Precorrin 4 => Precorrin 5. S-Adenosyl-L-methionine + Precorrin 4 <=> S-Adenosyl-L-homocysteine + Precorrin 5 (R05181, EC 2.1.1.133). Catalysed by precorrin-4/cobalt-precorrin-4 C11-methyltransferase: cobM.
Step 6: Precorrin 5 => Precorrin 6X. Reaction R05219. No gene is listed for this step.
Step 7: Precorrin 6X => Precorrin 6Y. Precorrin 6Y + NADP+ <=> Precorrin 6X + NADPH + H+ (R05150, EC 1.3.1.54). Catalysed by precorrin-6A/cobalt-precorrin-6A reductase: cobK.
Step 8: Precorrin 6Y => Precorrin 8X. 2 S-Adenosyl-L-methionine + Precorrin 6Y <=> 2 S-Adenosyl-L-homocysteine + Precorrin 8X + CO2 (R05149, EC 2.1.1.132). Catalysed by precorrin-6B C5,15-methyltransferase / cobalt-precorrin-6B C5,C15-methyltransferase: cbiE.
Step 9: Precorrin 8X <=> Hydrogenobyrinate (R05177, EC 5.4.99.61). Catalysed by precorrin-8X/cobalt-precorrin-8 methylmutase: ISX45_05635.
Step 10: Hydrogenobyrinate => Hydrogenobyrinate a,c diamide. Hydrogenobyrinate + 2 L-Glutamine + 2 ATP + 2 H2O <=> Hydrogenobyrinate a,c diamide + 2 Orthophosphate + 2 L-Glutamate + 2 ADP (R05224, EC 6.3.5.9). Catalysed by cobyrinic acid a,c-diamide synthase: ISX45_05665.
Step 11: Hydrogenobyrinate a,c diamide => Cob(II)yrinate a,c diamide. Reaction R05227. No gene is listed for this step.

Further reactions:
  Cob(I)yrinate a,c diamide => Adenosyl cobyrinate a,c diamide. Cob(I)yrinate a,c diamide + ATP <=> Adenosyl cobyrinate a,c diamide + Triphosphate (R05220, EC 2.5.1.17). Catalysed by cob(I)alamin adenosyltransferase: ISX45_09305; cob(I)alamin adenosyltransferase: cobO.
  Uroporphyrinogen I => Coproporphyrinogen I. Uroporphyrinogen I <=> Coproporphyrinogen I + 4 CO2 (R04972, EC 4.1.1.37). Catalysed by uroporphyrinogen decarboxylase: hemE.
  Heme => Heme O. Heme + H2O + trans,trans-Farnesyl diphosphate <=> Heme O + Diphosphate (R07411, EC 2.5.1.141). Catalysed by heme o synthase: ISX45_02685, ISX45_06180.
  Heme O => Heme A. Heme O + H2O + 2 Acceptor <=> Heme A + 2 Reduced acceptor (R07412, EC 1.17.99.9). Catalysed by heme a synthase: ISX45_02680.
  Cob(I)alamin => Cobamide coenzyme. ATP + Cob(I)alamin <=> Triphosphate + Cobamide coenzyme (R01492, EC 2.5.1.17). Catalysed by cob(I)alamin adenosyltransferase: ISX45_09305; cob(I)alamin adenosyltransferase: cobO.
  L-Threonine O-3-phosphate => D-1-Aminopropan-2-ol O-phosphate. L-Threonine O-3-phosphate <=> D-1-Aminopropan-2-ol O-phosphate + CO2 (R06530, EC 4.1.1.81). Catalysed by threonine-phosphate decarboxylase: ISX45_09330.
  Cobinamide => Adenosyl cobinamide. ATP + Cobinamide <=> Triphosphate + Adenosyl cobinamide (R07268, EC 2.5.1.17). Catalysed by cob(I)alamin adenosyltransferase: ISX45_09305; cob(I)alamin adenosyltransferase: cobO.

Modules complete in this genome:
  Cobalamin biosynthesis, cobyrinate a,c-diamide => cobalamin (M00122)
  Siroheme biosynthesis, glutamyl-tRNA => siroheme (M00846)
  Heme biosynthesis, bacteria, glutamyl-tRNA => coproporphyrin III => heme (M00926)
